Propanoate degradation in Bifidobacterium vansinderenii

Class: Organic acid metabolism. Proteins placed by automatic annotation (unreviewed entries).

Member: aconitate hydratase (EC 4.2.1.3); 2-methylisocitrate dehydratase (EC 4.2.1.99). Genes: Tam10B_2254 (A0A229VV68)
  citrate = D-threo-isocitrate [RHEA:10336]
  (2S,3R)-3-hydroxybutane-1,2,3-tricarboxylate = 2-methyl-cis-aconitate + H2O [RHEA:17941]
Member: 3-isopropylmalate dehydratase (EC 4.2.1.33). Genes: leuC (Tam10B_2428, A0A229VV92)
  (2R,3S)-3-isopropylmalate = (2S)-2-isopropylmalate [RHEA:32287]
